# Inositol polyphosphate multikinase (Ipmk, UniProt Q99NI4)

Organism: Rattus norvegicus
EC: 2.7.1.151

## Function
Inositol phosphate kinase with a broad substrate specificity. Has a preference for inositol 1,4,5-trisphosphate (Ins(1,4,5)P3) and inositol 1,3,4,6-tetrakisphosphate (Ins(1,3,4,6)P4) (By similarity).

## Reactions catalysed
2 Adenosine triphosphate + Inositol 1,4,5-trisphosphate => 2 Adenosine diphosphate + 1D-Myo-inositol 1,4,5,6-tetrakisphosphate
2 Adenosine triphosphate + 1D-Myo-inositol 1,4,5,6-tetrakisphosphate => 2 Adenosine diphosphate + Inositol 1,3,4,5,6-pentakisphosphate
Inositol 1,3,4,5-tetraphosphate + Adenosine triphosphate => Inositol 1,3,4,5,6-pentakisphosphate + Adenosine diphosphate
1D-Myo-inositol 1,3,4,6-tetrakisphosphate + Adenosine triphosphate => Inositol 1,3,4,5,6-pentakisphosphate + Adenosine diphosphate
Inositol 1,4,5-trisphosphate + Adenosine triphosphate => Inositol 1,3,4,5-tetraphosphate + Adenosine diphosphate